Glycolysis in Vibrio sinaloensis DSM 21326

Class: Carbohydrate degradation. Proteins placed by automatic annotation (unreviewed entries).

Sub-pathway: D-glyceraldehyde 3-phosphate and glycerone phosphate from D-glucose
Step 2 of 4: glucose-6-phosphate isomerase (EC 5.3.1.9). Genes: pgi (VISI1226_19254, E8M2C9)
  alpha-D-glucose 6-phosphate = beta-D-fructose 6-phosphate [RHEA:11816]
Step 3 of 4: 6-phosphofructokinase (EC 2.7.1.11). Genes: pfkA (VISI1226_10459, E8M846)
  beta-D-fructose 6-phosphate + ATP = beta-D-fructose 1,6-bisphosphate + ADP + H(+) [RHEA:16109]
Step 4 of 4: fructose-bisphosphate aldolase (EC 4.1.2.13). Genes: VISI1226_02567 (E8M9Q8)
  beta-D-fructose 1,6-bisphosphate = D-glyceraldehyde 3-phosphate + dihydroxyacetone phosphate [RHEA:14729]

Sub-pathway: D-glyceraldehyde 3-phosphate from glycerone phosphate
Step 1 of 1: triose-phosphate isomerase (EC 5.3.1.1). Genes: tpiA (VISI1226_06403, E8M493), tpiA (VISI1226_10499, E8M854)
  D-glyceraldehyde 3-phosphate = dihydroxyacetone phosphate [RHEA:18585]

Sub-pathway: pyruvate from D-glyceraldehyde 3-phosphate
Step 2 of 5: phosphoglycerate kinase (EC 2.7.2.3). Genes: pgk (VISI1226_02572, E8M9Q9)
  (2R)-3-phosphoglycerate + ATP = (2R)-3-phospho-glyceroyl phosphate + ADP [RHEA:14801]
Step 3 of 5: phosphoglycerate mutase (2,3-diphosphoglycerate-dependent) (EC 5.4.2.11); phosphoglycerate mutase (2,3-diphosphoglycerate-independent) (EC 5.4.2.12). Genes: gpmI (VISI1226_14492, E8M8V0)
  (2R)-2-phosphoglycerate = (2R)-3-phosphoglycerate [RHEA:15901]
Step 5 of 5: pyruvate kinase (EC 2.7.1.40). Genes: VISI1226_01850 (E8M1U7), VISI1226_21429 (E8MBK6)
  pyruvate + ATP = phosphoenolpyruvate + ADP + H(+) [RHEA:18157]

Not placed at a step:
Other members. Genes: eno (VISI1226_09089, E8MDA8)
